Organism: Oryza barthii
Source: ObarthiiCyc enzyme list, placed on PMN pathways by enzyme name (computationally predicted pathway/genome database)

Reaction steps:
1. CO2 + H2O <=> hydrogen carbonate + H+ (EC 4.2.1.1)
   enzyme: carbonic anhydrase, encoded by OBART06G20750, OBART08G15100, OBART08G15110, OBART12G03260, OBART08G17720, OBART08G17740, OBART09G12600, OBART09G13220, OBART01G24110, OBART01G24130, OBART04G11920, OBART02G19160, OBART11G03450
2. phosphoenolpyruvate + hydrogen carbonate => phosphate + oxaloacetate (EC 4.1.1.31)
   enzyme: phosphoenolpyruvate carboxylase, encoded by OBART08G12400, OBART09G04980, OBART01G00790, OBART01G06910, OBART01G30600, OBART01G31510, OBART02G10350

Genes (20): OBART06G20750, OBART08G15100, OBART08G15110, OBART12G03260, OBART08G17720, OBART08G17740, OBART09G12600, OBART09G13220, OBART01G24110, OBART01G24130, OBART04G11920, OBART02G19160, OBART11G03450, OBART08G12400, OBART09G04980, OBART01G00790, OBART01G06910, OBART01G30600, OBART01G31510, OBART02G10350

Pathway name: CO2 fixation into oxaloacetate (anaplerotic)

Identifier: PWYQT-4429
Synonyms: CO2 fixation into oxaloacetic acid (anaplerotic)
Pathway class: CO2 Fixation
Evidence in the reference record: experimental
References: PMID 12913167

Summary (from the reference record of this pathway):
This anapleurotic pathway replenishes the intermediates of the TCA cycle II (plants and fungi). Whereas in the leaves of C4 and CAM plants, the phosphoenolpyruvate carboxylase catalyzes the primary fixation of atmospheric CO2, in most non-photosynthetic tissues and in the leaves of C3 plants, it is the major anapleurotic enzyme for the replenishement of intermediates of the TCA cycle via oxaloacetate. A number of genes have been identified in Arabidopsis thaliana that are predicted to encore phosphoenolpyruvate carboxylases [PMID 16283377]. However, to date, none of their gene products have been confirmed to catalyze the predicted activity.
